A KEGG organism pathway
Organism: Vibrio neptunius (Prokaryotes > Bacteria > other Gammaproteobacteria > Vibrio)
Genes are placed on KEGG's reference pathway by orthology. The organism may not use every step.
Only part of this genome's gene assignments is listed here.

Genes
* sbcB (KW548_11200): exodeoxyribonuclease I [K01141; EC 3.1.11.1]
* ligA (KW548_05780): NAD-dependent DNA ligase LigA [K01972; EC 6.5.1.2]
* dnaE (KW548_05460): DNA polymerase III subunit alpha [K02337; EC 2.7.7.7]
* dnaN (KW548_01950): DNA polymerase III subunit beta [K02338; EC 2.7.7.7]
* KW548_00020: DNA polymerase III subunit chi [K02339; EC 2.7.7.7]
* KW548_16370: DNA polymerase III subunit chi [K02339; EC 2.7.7.7]
* holB (KW548_13655): DNA polymerase III subunit delta' [K02341; EC 2.7.7.7]
* KW548_00765: 3'-5' exonuclease [K02342; EC 2.7.7.7]
* dnaQ (KW548_05515): DNA polymerase III subunit epsilon [K02342; EC 2.7.7.7]
* KW548_17215: 3'-5' exonuclease [K02342; EC 2.7.7.7]
* KW548_04670: DNA polymerase III subunit psi [K02344; EC 2.7.7.7]
* mutS (KW548_16350): DNA mismatch repair protein MutS [K03555]
* mutL (KW548_00545): DNA mismatch repair protein MutL [K03572]
* xseA (KW548_15025): exodeoxyribonuclease VII large subunit [K03601; EC 3.1.11.6]
* xseB (KW548_14595): exodeoxyribonuclease VII small subunit [K03602; EC 3.1.11.6]
* uvrD (KW548_02545): DNA helicase II [K03657; EC 5.6.2.4]
* KW548_03110: Dam family site-specific DNA-(adenine-N6)-methyltransferase [K06223; EC 2.1.1.72]
* recJ (KW548_04390): single-stranded-DNA-specific exonuclease [K07462; EC 3.1.-.-]

This pathway is Mismatch repair - Vibrio neptunius.
KEGG pathway vnp03430
Class: Genetic Information Processing > Replication and repair

DNA mismatch repair (MMR) is a highly conserved biological pathway that plays a key role in maintaining genomic stability. MMR corrects DNA mismatches generated during DNA replication, thereby preventing mutations from becoming permanent in dividing cells. MMR also suppresses homologous recombination and was recently shown to play a role in DNA damage signaling. Defects in MMR are associated with genome-wide instability, predisposition to certain types of cancer including HNPCC, resistance to certain chemotherapeutic agents, and abnormalities in meiosis and sterility in mammalian systems. The Escherichia coli MMR pathway has been extensively studied and is well characterized. In E. coli, the mismatch-activated MutS-MutL-ATP complex licenses MutH to incise the nearest unmethylated GATC sequence. UvrD and an exonuclease generate a gap. This gap is filled by pol III and DNA ligase. The GATC sites are then methylated by Dam. Several human MMR proteins have been identified based on their homology to E. coli MMR proteins. These include human homologs of MutS and MutL. Although E. coli MutS and MutL proteins are homodimers, human MutS and MutL homologs are heterodimers. The role of hemimethylated dGATC sites as a signal for strand discrimination is not conserved from E. coli to human. Human MMR is presumed to be nick-directed in vivo, and is thought to discriminate daughter and template strands using a strand-specific nick.
